# Riboflavin metabolism - Pseudomonas monsensis
KEGG pathway pmoe00740
Organism: Pseudomonas monsensis (Prokaryotes > Bacteria > other Gammaproteobacteria > Pseudomonas)
Genes are placed on KEGG's reference pathway by orthology. The organism may not use every step.
Class: Metabolism > Metabolism of cofactors and vitamins

[Riboflavin biosynthesis, plants and bacteria, GTP => riboflavin/FMN/FAD (module M00125, complete in this genome)]
Step 1: GTP => 2,5-Diamino-6-(5-phospho-D-ribosylamino)pyrimidin-4(3H)-one. GTP + 4 H2O <=> Formate + 2,5-Diamino-6-(5-phospho-D-ribosylamino)pyrimidin-4(3H)-one + 2 Orthophosphate (R00425, EC 3.5.4.25). Catalysed by GTP cyclohydrolase II: ribA (HV782_025860); 3,4-dihydroxy 2-butanone 4-phosphate synthase / GTP cyclohydrolase II: HV782_012865, ribB (HV782_025890).
Step 2: 2,5-Diamino-6-(5-phospho-D-ribosylamino)pyrimidin-4(3H)-one => 5-Amino-6-(5'-phosphoribosylamino)uracil. 2,5-Diamino-6-(5-phospho-D-ribosylamino)pyrimidin-4(3H)-one + H2O <=> 5-Amino-6-(5'-phosphoribosylamino)uracil + Ammonia (R03459, EC 3.5.4.26). Catalysed by diaminohydroxyphosphoribosylaminopyrimidine deaminase / 5-amino-6-(5-phosphoribosylamino)uracil reductase: ribD (HV782_025900).
Step 3: 5-Amino-6-(5'-phosphoribosylamino)uracil => 5-Amino-6-(5'-phospho-D-ribitylamino)uracil. 5-Amino-6-(5'-phospho-D-ribitylamino)uracil + NADP+ <=> 5-Amino-6-(5'-phosphoribosylamino)uracil + NADPH + H+ (R03458, EC 1.1.1.193). Catalysed by diaminohydroxyphosphoribosylaminopyrimidine deaminase / 5-amino-6-(5-phosphoribosylamino)uracil reductase: ribD.
Step 4: 5-Amino-6-(5'-phospho-D-ribitylamino)uracil => 5-Amino-6-(1-D-ribitylamino)uracil. 5-Amino-6-(5'-phospho-D-ribitylamino)uracil + H2O <=> 5-Amino-6-(1-D-ribitylamino)uracil + Orthophosphate (R07280, EC 3.1.3.104). Catalysed by FMN hydrolase / 5-amino-6-(5-phospho-D-ribitylamino)uracil phosphatase: HV782_028315.
Step 5: New starting compound: D-Ribulose 5-phosphate => L-3,4-Dihydroxybutan-2-one 4-phosphate. D-Ribulose 5-phosphate <=> L-3,4-Dihydroxybutan-2-one 4-phosphate + Formate (R07281, EC 4.1.99.12). Catalysed by 3,4-dihydroxy 2-butanone 4-phosphate synthase / GTP cyclohydrolase II: HV782_012865, ribB.
Step 6: 5-Amino-6-(1-D-ribitylamino)uracil + L-3,4-Dihydroxybutan-2-one 4-phosphate => 6,7-Dimethyl-8-(D-ribityl)lumazine. 5-Amino-6-(1-D-ribitylamino)uracil + L-3,4-Dihydroxybutan-2-one 4-phosphate <=> 6,7-Dimethyl-8-(D-ribityl)lumazine + 2 H2O + Orthophosphate (R04457, EC 2.5.1.78). Catalysed by 6,7-dimethyl-8-ribityllumazine synthase: HV782_021870, ribE (HV782_025885).
Step 7: 6,7-Dimethyl-8-(D-ribityl)lumazine => Riboflavin. 2 6,7-Dimethyl-8-(D-ribityl)lumazine <=> Riboflavin + 5-Amino-6-(1-D-ribitylamino)uracil (R00066, EC 2.5.1.9). Catalysed by riboflavin synthase: HV782_025895.
Step 8: Riboflavin => FMN. ATP + Riboflavin <=> ADP + FMN (R00549, EC 2.7.1.26). Catalysed by riboflavin kinase / FMN adenylyltransferase: ribF (HV782_025040).
Step 9: FMN => FAD. ATP + FMN <=> Diphosphate + FAD (R00161, EC 2.7.7.2). Catalysed by riboflavin kinase / FMN adenylyltransferase: ribF.

[Further reactions]
  FMN => Riboflavin. FMN + H2O <=> Riboflavin + Orthophosphate (R00548, EC 3.1.3.102). Catalysed by FMN hydrolase / 5-amino-6-(5-phospho-D-ribitylamino)uracil phosphatase: HV782_028315.
  Reduced FMN => Dimethylbenzimidazole. Reduced FMN + Oxygen <=> Dimethylbenzimidazole + D-Erythrose 4-phosphate + H2O (R09083, EC 1.13.11.79). Catalysed by 5,6-dimethylbenzimidazole synthase: bluB (HV782_009240).
  Dimethylallyl phosphate + Reduced FMN => Prenylated FMNH2. Dimethylallyl phosphate + Reduced FMN <=> Prenylated FMNH2 + Orthophosphate (R11225, EC 2.5.1.129). Catalysed by flavin prenyltransferase: HV782_011860, ubiX (HV782_025720).
  FMN => Reduced FMN. Reduced FMN + NADP+ <=> FMN + NADPH + H+ (R05706, EC 1.5.1.38). Catalysed by FMN reductase: msuE (HV782_019990), ssuE (HV782_027885).
  Dimethylallyl diphosphate => Dimethylallyl phosphate. Dimethylallyl diphosphate + H2O <=> Dimethylallyl phosphate + Orthophosphate (R12896, EC 3.6.1.-). Catalysed by ADP-ribose diphosphatase: HV782_003440.

[Modules complete in this genome]
  Riboflavin biosynthesis, plants and bacteria, GTP => riboflavin/FMN/FAD (M00125)
